# Methane metabolism - Thermaerobacter marianensis
KEGG pathway tmr00680
Organism: Thermaerobacter marianensis (Prokaryotes > Bacteria > Clostridia > Thermaerobacter)
Genes are placed on KEGG's reference pathway by orthology. The organism may not use every step.
Class: Metabolism > Energy metabolism

Methane is metabolized principally by methanotrophs and methanogens in the global carbon cycle. Methanotrophs consume methane as the only source of carbon, while methanogens produce methane as a metabolic byproduct. Methylotrophs, which are microorganisms that can obtain energy for growth by oxidizing one-carbon compounds, such as methanol and methane, are situated between methanotrophs and methanogens. Methanogens can obtain energy for growth by converting a limited number of substrates to methane under anaerobic conditions. Three types of methanogenic pathways are known: CO2 to methane, methanol to methane, and acetate to methane. Methanogens use 2-mercaptoethanesulfonate (CoM; coenzyme M) as the terminal methyl carrier in methanogenesis and have four enzymes for CoM biosynthesis. Coenzyme B-Coenzyme M heterodisulfide reductase (Hdr), requiring for the final reaction steps of methanogenic pathway, is divided into two types: cytoplasmic HdrABC in most methanogens and membrane-bound HdrED in Methanosarcina species. In methanotrophs and methyltrophs methane is oxidized to form formaldehyde, which is at the diverging point for further oxidation to CO2 for energy source and assimilation for biosynthesis. There are three pathways that convert formaldehyde to C2 or C3 compounds: serine pathway, ribulose monophosphate pathway, and xylulose monophosphate pathway. The first two pathways are found in prokaryotes and the third is found in yeast. As a special case of methylotrophs, various amines can be used as carbon sources in trimethylamine metabolism.

## Formaldehyde assimilation, ribulose monophosphate pathway (module M00345, partly present)
Step 1: D-Ribulose 5-phosphate + Formaldehyde => D-arabino-Hex-3-ulose 6-phosphate. Reaction R05338. No gene is listed for this step.
Step 2: D-arabino-Hex-3-ulose 6-phosphate => D-Fructose 6-phosphate. Reaction R05339. No gene is listed for this step.
Step 3: D-Fructose 6-phosphate => D-Fructose 1,6-bisphosphate. ATP + D-Fructose 6-phosphate <=> ADP + D-Fructose 1,6-bisphosphate (R00756, EC 2.7.1.11). Catalysed by 6-phosphofructokinase 1: Tmar_0380.
Step 4: D-Fructose 1,6-bisphosphate <=> D-Glyceraldehyde 3-phosphate. D-Fructose 1,6-bisphosphate <=> Glycerone phosphate + D-Glyceraldehyde 3-phosphate (R01068, EC 4.1.2.13). Catalysed by fructose 1,6-bisphosphate aldolase/phosphatase: fructose-bisphosphate aldolase (Tmar_0889); fructose-bisphosphate aldolase, class II: Tmar_0463.

## Further reactions
  Glycine => L-Serine. 5,10-Methylenetetrahydrofolate + Glycine + H2O <=> Tetrahydrofolate + L-Serine (R00945, EC 2.1.2.1). Catalysed by glycine hydroxymethyltransferase: Tmar_0757.
  2-Phospho-D-glycerate <=> Phosphoenolpyruvate. 2-Phospho-D-glycerate <=> Phosphoenolpyruvate + H2O (R00658, EC 4.2.1.11). Catalysed by enolase 1/2/3: Tmar_2239.
  Phosphoenolpyruvate => Oxaloacetate. Orthophosphate + Oxaloacetate <=> H2O + Phosphoenolpyruvate + CO2 (R00345, EC 4.1.1.31). Catalysed by phosphoenolpyruvate carboxylase: Tmar_1738.
  Oxaloacetate => (S)-Malate. (S)-Malate + NAD+ <=> Oxaloacetate + NADH + H+ (R00342, EC 1.1.1.37). Catalysed by malate dehydrogenase: Tmar_1268.
  (2R)-3-Sulfolactate => 3-Sulfopyruvate. (2R)-3-Sulfolactate + NAD+ <=> 3-Sulfopyruvate + NADH + H+ (R07136, EC 1.1.1.37). Catalysed by malate dehydrogenase: Tmar_1268.
  D-Fructose 1,6-bisphosphate => D-Fructose 6-phosphate. D-Fructose 1,6-bisphosphate + H2O <=> D-Fructose 6-phosphate + Orthophosphate (R00762, EC 3.1.3.11). Catalysed by fructose 1,6-bisphosphate aldolase/phosphatase: fructose-bisphosphate aldolase; fructose-1,6-bisphosphatase II: Tmar_0464.
  L-Serine => 5,10-Methylenetetrahydromethanopterin. L-Serine + 5,6,7,8-Tetrahydromethanopterin <=> 5,10-Methylenetetrahydromethanopterin + Glycine + H2O (R09099, EC 2.1.2.1). Catalysed by glycine hydroxymethyltransferase: Tmar_0757.
  Methylamine => N-Methyl-L-glutamate. Methylamine + L-Glutamate <=> Ammonia + N-Methyl-L-glutamate (R01586, EC 2.1.1.21). Catalysed by methylamine---glutamate N-methyltransferase subunit C: Tmar_0774.
